L-serine biosynthesis in Metschnikowia bicuspidata

Class: Amino-acid biosynthesis. Proteins placed by automatic annotation (unreviewed entries).

Sub-pathway: L-serine from 3-phospho-D-glycerate
Step 1 of 3: phosphoglycerate dehydrogenase (EC 1.1.1.95); 2-oxoglutarate reductase (EC 1.1.1.399). Genes: METBISCDRAFT_25391 (A0A4P9ZK70)
  (2R)-3-phosphoglycerate + NAD(+) = 3-phosphooxypyruvate + NADH + H(+) [RHEA:12641]
  (R)-2-hydroxyglutarate + NAD(+) = 2-oxoglutarate + NADH + H(+) [RHEA:49612]
Step 2 of 3: phosphoserine transaminase (EC 2.6.1.52). Genes: METBISCDRAFT_16890 (A0A4P9ZDG5)
  O-phospho-L-serine + 2-oxoglutarate = 3-phosphooxypyruvate + L-glutamate [RHEA:14329]
  4-(phosphooxy)-L-threonine + 2-oxoglutarate = (R)-3-hydroxy-2-oxo-4-phosphooxybutanoate + L-glutamate [RHEA:16573]

Not placed at a step:
Other members. Genes: METBISCDRAFT_16902 (A0A4P9ZBE8)
